1348632.3 (emmamglass/ProbioticsAndWomensHealth): Folate biosynthesis
Organism: Pseudolactococcus plantarum NBRC 100936
11 reactions and 7 genes.
The model file names no subsystems; reactions are grouped by the subsystem or pathway that their identifiers have in BiGG, VMH, KEGG or MetaCyc, so a group may be only a fragment of its pathway.
Identifiers like lpk:LACPI_0750 are KEGG genes, often of other species, which seem to stand in for this genome's matching genes.

1. Aminodeoxychorismate Synthase (rxn20499_c), EC 2.6.1.85
   Chorismate + L-Glutamine <-> ADC + L-Glutamate  (cytosol)
   Genes: lpk:LACPI_0750

2. 7,8-dihydrofolate synthetase (rxn19488_c), EC 6.3.2.12, 6.3.2.17
   Dihydropteroate + ATP + L-Glutamate -> ADP + Phosphate + H+ + Dihydrofolate  (cytosol)
   Genes: lpk:LACPI_1152

3. Aminodeoxychorismate Lyase (rxn19071_c), EC 4.1.3.38
   ADC -> ABEE + Pyruvate + H+  (cytosol)
   Genes: lpk:LACPI_0750

4. (2-amino-4-hydroxy-7,8-dihydropteridin-6-yl)methyl-diphosphate:4-aminobenzoate 2-amino-4-hydroxydihydropteridine-6-methenyltransferase (rxn30380_c), EC 2.5.1.15
   ABEE + 2-Amino-4-hydroxy-6-hydroxymethyl-7-8-dihydropteridinediphosphate -> PPi + Dihydropteroate  (cytosol)
   Genes: lpk:LACPI_2066

5. 2-Amino-4-hydroxy-6-hydroxymethyl-7,8-dihydropteridine:4- (rxn30369_c), EC 2.5.1.15
   ABEE + 6-hydroxymethyl dihydropterin <-> H2O + Dihydropteroate  (cytosol)
   Genes: lpk:LACPI_2066

6. Gtp 8,9-Hydrolase (rxn00302_c), EC 3.5.4.16
   H2O + GTP -> Formamidopyrimidine nucleoside triphosphate + H+  (cytosol)
   Genes: lpl:lp_3297 or fpd:CTM68_01020

7. Formamidopyrimidine Nucleoside Triphosphate Amidohydrolase (rxn03419_c), EC 3.5.4.16
   H2O + Formamidopyrimidine nucleoside triphosphate <-> 2,5-Diaminopyrimidine nucleoside triphosphate + Formate + H+  (cytosol)
   Genes: lpl:lp_3297 or fpd:CTM68_01020

8. 2,5-Diaminopyrimidine Nucleoside Triphosphate Mutase (rxn03421_c), EC 3.5.4.16
   2,5-Diaminopyrimidine nucleoside triphosphate <-> 2,5-Diamino-6-(5'-triphosphoryl-3',4'-trihydroxy-2'-oxopentyl)- amino-4-oxopyrimidine  (cytosol)
   Genes: lpl:lp_3297 or fpd:CTM68_01020

9. 2-Amino-4-Hydroxy-6-(Erythro-1,2,3-Trihydroxypropyl) Dihydropteridine Triphosphate Hydrolase (rxn03174_c), EC 3.5.4.16
   2,5-Diamino-6-(5'-triphosphoryl-3',4'-trihydroxy-2'-oxopentyl)- amino-4-oxopyrimidine -> 7,8-Dihydroneopterin 3'-triphosphate + H2O  (cytosol)
   Genes: lpl:lp_3297 or fpd:CTM68_01020

10. Dihydroneopterin Aldolase (rxn30368_c), EC 4.1.2.25
   Dihydroneopterin <-> Glycolaldehyde + 6-hydroxymethyl dihydropterin  (cytosol)
   Genes: lpk:LACPI_2069

11. 2-amino-4-hydroxy-6-hydroxymethyldihydropteridine diphosphokinase (rxn30396_c), EC 2.7.6.3
   6-hydroxymethyl dihydropterin + ATP <-> 2-Amino-4-hydroxy-6-hydroxymethyl-7-8-dihydropteridinediphosphate + AMP + 2 H+  (cytosol)
   Genes: lpk:LACPI_2068